L-methionine biosynthesis via de novo pathway in Allofranklinella schreckenbergeri

Class: Amino-acid biosynthesis. Proteins placed by automatic annotation (unreviewed entries).

Sub-pathway: L-homoserine from L-aspartate
Step 1 of 3: aspartate kinase (EC 2.7.2.4). Genes: EBQ25_05505 (A0A3M6QAK2)
  L-aspartate + ATP = 4-phospho-L-aspartate + ADP [RHEA:23776]
Step 2 of 3: aspartate-semialdehyde dehydrogenase (EC 1.2.1.11). Genes: asd (EBQ25_02240, A0A3M6QHX1)
  L-aspartate 4-semialdehyde + phosphate + NADP(+) = 4-phospho-L-aspartate + NADPH + H(+) [RHEA:24284]

Sub-pathway: O-succinyl-L-homoserine from L-homoserine
Step 1 of 1: homoserine O-succinyltransferase (EC 2.3.1.46). Genes: metXS (EBQ25_08740, A0A3M6Q6Y6)
  L-homoserine + succinyl-CoA = O-succinyl-L-homoserine + CoA [RHEA:22008]

Sub-pathway: L-homocysteine from O-succinyl-L-homoserine
Step 1 of 1. Genes: metZ (EBQ25_01665, A0A3M6QFV7)
  O-succinyl-L-homoserine + hydrogen sulfide = L-homocysteine + succinate [RHEA:27826]

Sub-pathway: L-methionine from L-homocysteine (MetH route)
Step 1 of 1: methionine synthase (EC 2.1.1.13). Genes: EBQ25_09080 (A0A3M6Q681)
  (6S)-5-methyl-5,6,7,8-tetrahydrofolate + L-homocysteine = (6S)-5,6,7,8-tetrahydrofolate + L-methionine [RHEA:11172]

Not placed at a step:
Other members. Genes: EBQ25_05355 (A0A3M6QDC4)
